Organism: Rattus norvegicus (translated from human by orthology)
Evidence: text mining, prediction, high-throughput screens or automatic expansion of pathway diagrams; not curated as such by hand

Text-mined or predicted regulation:
1. Transcription factors without a cited paper, each regulates transcription of [this gene product]: Elk1 [ReMap, DoRothEA confidence D]

Target: A6JNF2
Identifier: A6JNF2